Murein Recycling in Alteromonas confluentis KCTC 42603
Subsystem of EMBL GEMs Alteromonas confluentis KCTC 42603, a genome-scale metabolic model of Alteromonas confluentis KCTC 42603. It holds 28 reactions and 17 genes.
The model file names no subsystems; reactions are grouped by the subsystem or pathway that their identifiers have in BiGG, VMH, KEGG or MetaCyc, so a group may be only a fragment of its pathway.

1. L-alanyl-gamma-glutamate epimerase (ALAGLUE), EC 5.1.1.20
   L-alanine-D-glutamate <-> L-alanine-L-glutamate  (cytosol)
   Genes: WP_070123824.1

2. L-alanyl-gamma-L-glutamate peptidase (LALGP), EC 3.4.13.18
   L-alanine-L-glutamate + H2O -> L-Alanine + L-Glutamate  (cytosol)

3. Murein D,D-endopeptidase (murein4px4px4p) (periplasm) (MDDEP4pp)
   H2O + Three disacharide linked murein units (tetrapeptide crosslinked tetrapeptide (A2pm->D-ala) & tetrapeptide corsslinked tetrapeptide (A2pm->D-ala)) (middle of chain) -> Three disacharide linked murein units (tetrapeptide crosslinked tetrapeptide (A2pm->D-ala), one uncrosslinked tetrapaptide) (middle of chain)  (periplasm)

4. Murein lytic transglycosylase (murein4px4p4p) (periplasm) (MLTGY4pp)
   Three disacharide linked murein units (tetrapeptide crosslinked tetrapeptide (A2pm->D-ala), one uncrosslinked tetrapaptide) (middle of chain) -> N-Acetyl-D-glucosamine(anhydrous)N-Acetylmuramyl-tetrapeptide + Two disacharide linked murein units, tetrapeptide corsslinked tetrapeptide (A2pm->D-ala) (middle of chain)  (periplasm)
   Genes: WP_070125338.1 or WP_070125557.1 or WP_070126465.1 or WP_070127096.1

5. N-Acetyl-D-glucosamine(anhydrous)N-Acetylmuramyl-tetrapeptide amidase (periplasm) (AGM4PApp)
   N-Acetyl-D-glucosamine(anhydrous)N-Acetylmuramyl-tetrapeptide + H2O -> L-alanine-D-glutamate-meso-2,6-diaminoheptanedioate-D-alanine + N-Acetyl-D-glucosamine(anhydrous)N-Acetylmuramic acid  (periplasm)
   Genes: WP_070125788.1

6. Tetrapeptide (LalaDgluMdapDala) transport via ABC system (periplasm) (4PEPTabcpp)
   ATP [cytosol] + H2O [cytosol] + L-alanine-D-glutamate-meso-2,6-diaminoheptanedioate-D-alanine [periplasm] -> L-alanine-D-glutamate-meso-2,6-diaminoheptanedioate-D-alanine [cytosol] + ADP [cytosol] + H+ [cytosol] + Phosphate [cytosol]

7. UDP-N-acetylmuramate:L-alanyl-gamma-D-glutamyl-meso-diaminopimelate-D-alanine ligase (UM4PL)
   L-alanine-D-glutamate-meso-2,6-diaminoheptanedioate-D-alanine + ATP + UDP-N-acetylmuramate -> ADP + H+ + Phosphate + UDP-N-acetylmuramoyl-L-alanyl-D-gamma-glutamyl-meso-2,6-diaminopimelate-D-alanine  (cytosol)
   Genes: WP_070125830.1

8. UDP-N-acetylmuramoyl-L-alanyl-D-gamma-glutamyl-meso-2,6-diaminopimelate-D-alanine L,D-carboxypeptidase (UM4PCP)
   H2O + UDP-N-acetylmuramoyl-L-alanyl-D-gamma-glutamyl-meso-2,6-diaminopimelate-D-alanine -> D-Alanine + UDP-N-acetylmuramoyl-L-alanyl-D-gamma-glutamyl-meso-2,6-diaminopimelate  (cytosol)

9. GlcNAc-anhMurNAc transport in via proton symport (periplasm) (AGMt2pp)
   N-Acetyl-D-glucosamine(anhydrous)N-Acetylmuramic acid [periplasm] + H+ [periplasm] -> N-Acetyl-D-glucosamine(anhydrous)N-Acetylmuramic acid [cytosol] + H+ [cytosol]
   Genes: WP_070125528.1

10. N-Acetyl-D-glucosamine(anhydrous)N-Acetylmuramyl beta -1,4-N-acetylglucosaminidase (AGMH)
   N-Acetyl-D-glucosamine(anhydrous)N-Acetylmuramic acid + H2O -> N-Acetyl-D-glucosamine + 1,6-anhydrous-N-Acetylmuramate  (cytosol)
   Genes: WP_070123421.1

11. N-acetylglucosamine kinase (ACGAMK), EC 2.7.1.59
   N-Acetyl-D-glucosamine + ATP -> N-Acetyl-D-glucosamine 6-phosphate + ADP + H+  (cytosol)

12. 1,6-anhydrous-N-Acetylmuramate kinase (ANHMK)
   1,6-anhydrous-N-Acetylmuramate + ATP + H2O -> N-acetylmuramate 6-phosphate + ADP + H+  (cytosol)
   Genes: WP_070123422.1

13. GlcNAc-anhMurNAc tetrapeptide transport in via proton symport (periplasm) (AGM4Pt2pp)
   N-Acetyl-D-glucosamine(anhydrous)N-Acetylmuramyl-tetrapeptide [periplasm] + H+ [periplasm] -> N-Acetyl-D-glucosamine(anhydrous)N-Acetylmuramyl-tetrapeptide [cytosol] + H+ [cytosol]
   Genes: WP_070125528.1

14. N-Acetyl-D-glucosamine(anhydrous)N-Acetylmuramyl-tetrapeptide amidase (AGM4PA)
   N-Acetyl-D-glucosamine(anhydrous)N-Acetylmuramyl-tetrapeptide + H2O -> L-alanine-D-glutamate-meso-2,6-diaminoheptanedioate-D-alanine + N-Acetyl-D-glucosamine(anhydrous)N-Acetylmuramic acid  (cytosol)
   Genes: WP_070125046.1

15. N-Acetyl-D-glucosamine(anhydrous)N-Acetylmuramyl-tetrapeptide beta -1,4-N-acetylglucosaminidase (AGM4PH)
   N-Acetyl-D-glucosamine(anhydrous)N-Acetylmuramyl-tetrapeptide + H2O -> N-Acetyl-D-glucosamine + 1,6-anhydrous-N-Acetylmuramyl-tetrapeptide  (cytosol)
   Genes: WP_070123421.1

16. Anhydrous-N-Acetylmuramyl-tetrapeptide amidase (AM4PA)
   1,6-anhydrous-N-Acetylmuramyl-tetrapeptide + H2O -> L-alanine-D-glutamate-meso-2,6-diaminoheptanedioate-D-alanine + 1,6-anhydrous-N-Acetylmuramate  (cytosol)
   Genes: WP_070125046.1

17. Murein D,D-endopeptidase (murein4px4p) (periplasm) (MDDEP1pp)
   H2O + Two disacharide linked murein units, tetrapeptide corsslinked tetrapeptide (A2pm->D-ala) (middle of chain) -> Two linked disacharide tetrapeptide murein units (uncrosslinked, middle of chain)  (periplasm)

18. Murein lytic transglycosylase (murein4p4p) (periplasm) (MLTGY1pp)
   Two linked disacharide tetrapeptide murein units (uncrosslinked, middle of chain) -> 2 N-Acetyl-D-glucosamine(anhydrous)N-Acetylmuramyl-tetrapeptide  (periplasm)
   Genes: WP_070125338.1 or WP_070125557.1 or WP_070126465.1 or WP_070127096.1

19. Murein L,D-endopeptidase (murein5px3p) (periplasm) (MLDEP2pp)
   H2O + Two disacharide linked murein units, pentapeptide corsslinked tripeptide (A2pm->A2pm) (middle of chain) -> Two linked disacharide pentapeptide and tripeptide murein units (uncrosslinked, middle of chain)  (periplasm)
   Genes: WP_070123328.1 or WP_070124254.1 or WP_070125008.1 or WP_070127714.1 or WP_083273118.1 or WP_083273137.1

20. Murein lytic transglycosylase (murein4p3p) (periplasm) (MLTGY2pp)
   Two linked disacharide tetrapeptide and tripeptide murein units (uncrosslinked, middle of chain) -> N-Acetyl-D-glucosamine(anhydrous)N-Acetylmuramyl-tripeptide + N-Acetyl-D-glucosamine(anhydrous)N-Acetylmuramyl-tetrapeptide  (periplasm)
   Genes: WP_070125338.1 or WP_070125557.1 or WP_070126465.1 or WP_070127096.1

21. N-Acetyl-D-glucosamine(anhydrous)N-Acetylmuramyl-tripeptide amidase (periplasm) (AGM3PApp)
   N-Acetyl-D-glucosamine(anhydrous)N-Acetylmuramyl-tripeptide + H2O -> L-alanine-D-glutamate-meso-2,6-diaminoheptanedioate + N-Acetyl-D-glucosamine(anhydrous)N-Acetylmuramic acid  (periplasm)
   Genes: WP_070125788.1

22. Tripeptide (LalaDgluMdap) transport via ABC system (periplasm) (3PEPTabcpp)
   ATP [cytosol] + H2O [cytosol] + L-alanine-D-glutamate-meso-2,6-diaminoheptanedioate [periplasm] -> L-alanine-D-glutamate-meso-2,6-diaminoheptanedioate [cytosol] + ADP [cytosol] + H+ [cytosol] + Phosphate [cytosol]

23. UDP-N-acetylmuramate:L-alanyl-gamma-D-glutamyl-meso-diaminopimelate ligase (UM3PL)
   L-alanine-D-glutamate-meso-2,6-diaminoheptanedioate + ATP + UDP-N-acetylmuramate -> ADP + H+ + Phosphate + UDP-N-acetylmuramoyl-L-alanyl-D-gamma-glutamyl-meso-2,6-diaminopimelate  (cytosol)
   Genes: WP_070125830.1

24. GlcNAc-anhMurNAc tripeptide transport in via proton symport (periplasm) (AGM3Pt2pp)
   N-Acetyl-D-glucosamine(anhydrous)N-Acetylmuramyl-tripeptide [periplasm] + H+ [periplasm] -> N-Acetyl-D-glucosamine(anhydrous)N-Acetylmuramyl-tripeptide [cytosol] + H+ [cytosol]
   Genes: WP_070125528.1

25. N-Acetyl-D-glucosamine(anhydrous)N-Acetylmuramyl-tripeptide amidase (AGM3PA)
   N-Acetyl-D-glucosamine(anhydrous)N-Acetylmuramyl-tripeptide + H2O -> L-alanine-D-glutamate-meso-2,6-diaminoheptanedioate + N-Acetyl-D-glucosamine(anhydrous)N-Acetylmuramic acid  (cytosol)
   Genes: WP_070125046.1

26. N-Acetyl-D-glucosamine(anhydrous)N-Acetylmuramyl-tripeptide beta -1,4-N-acetylglucosaminidase (AGM3PH)
   N-Acetyl-D-glucosamine(anhydrous)N-Acetylmuramyl-tripeptide + H2O -> N-Acetyl-D-glucosamine + 1,6-anhydrous-N-Acetylmuramyl-tripeptide  (cytosol)
   Genes: WP_070123421.1

27. Anhydrous-N-Acetylmuramyl-tripeptide amidase (AM3PA)
   1,6-anhydrous-N-Acetylmuramyl-tripeptide + H2O -> L-alanine-D-glutamate-meso-2,6-diaminoheptanedioate + 1,6-anhydrous-N-Acetylmuramate  (cytosol)
   Genes: WP_070125046.1

28. Murein lytic transglycosylase (murein3p3p) (periplasm) (MLTGY3pp)
   Two linked disacharide tripeptide murein units (uncrosslinked, middle of chain) -> 2 N-Acetyl-D-glucosamine(anhydrous)N-Acetylmuramyl-tripeptide  (periplasm)
   Genes: WP_070125338.1 or WP_070125557.1 or WP_070126465.1 or WP_070127096.1